Pathway: Cationic antimicrobial peptide (CAMP) resistance - Streptococcus pasteurianus
KEGG pathway stb01503
Organism: Streptococcus pasteurianus (Prokaryotes > Bacteria > Bacilli > Streptococcus)
Projected from a reference pathway through KEGG orthologs, so not all of it need apply to this organism.
Class: Human Diseases > Drug resistance: antimicrobial

Interactions and regulation (reference wiring, genes placed by orthology):
* dltD binds dltB.
* dltC binds D-Alanine.

Genes:
* SGPB_2025: endopeptidase [K04771; EC 3.4.21.107]
* PPIA (SGPB_1517): peptidyl-prolyl cis-trans isomerase A [K03767; EC 5.2.1.8]
* dltA (SGPB_1862): D-alanine-poly(phosphoribitol) ligase [K03367; EC 6.1.1.13]
* dltB (SGPB_1861): membrane protein involved in D-alanine export [K03739]
* dltC (SGPB_1860): D-alanine-poly(phosphoribitol) ligase [K14188; EC 6.1.1.13]
* dltD (SGPB_1859): D-alanine transfer protein [K03740]
